Riboflavin metabolism in Solibaculum mannosilyticum
Subsystem of 2751154.3 (emmamglass/ProbioticsAndWomensHealth), a genome-scale metabolic model of Solibaculum mannosilyticum. It holds 6 reactions and 7 genes.
The model file names no subsystems; reactions are grouped by the subsystem or pathway that their identifiers have in BiGG, VMH, KEGG or MetaCyc, so a group may be only a fragment of its pathway.
Identifiers like sur:STAUR_1765 are KEGG genes, often of other species, which seem to stand in for this genome's matching genes.

1. 2,5-Diamino-6-(5-Phospho-D-Ribitylamino)Pyrimidin-4(3H)-One:Nad+ 1'-Oxidoreductase (rxn10504_c), EC 1.1.1.302
   2,5-Diamino-6-(5'-phosphoribosylamino)-4-pyrimidineone + NADH + H+ <-> 2,5-diamino-6-ribitylamino-4(3H)-pyrimidinone 5'-phosphate + NAD  (cytosol)
   Genes: sur:STAUR_1765

2. 2,5-Diamino-6-(5-Phospho-D-Ribitylamino)Pyrimidin-4(3H)-One:Nadp+ 1'-Oxidoreductase (rxn10505_c), EC 1.1.1.302
   NADPH + H+ + 2,5-Diamino-6-(5'-phosphoribosylamino)-4-pyrimidineone <-> NADP + 2,5-diamino-6-ribitylamino-4(3H)-pyrimidinone 5'-phosphate  (cytosol)
   Genes: sur:STAUR_1765

3. 5-amino-6-(5-phosphoribitylamino)uracil phosphatase (rxn31834_c), EC 3.1.3.-, 3.1.3.104
   5-Amino-6--5-phosphoribitylaminouracil + H2O -> 4--1-D-Ribitylamino-5-aminouracil + Phosphate  (cytosol)
   Genes: paee:R70331_26385 or pri:PRIO_5660 or erm:EYR00_04730

4. ATP:riboflavin 5'-phosphotransferase (rxn32424_c), EC 2.7.1.26
   Riboflavin + ATP <-> FMN + ADP  (cytosol)
   Genes: sbr:SY1_23010 or clo:HMPREF0868_0253 or ruj:E5Z56_04600

5. ATP:FMN adenylyltransferase (rxn33129_c), EC 2.7.7.2
   ATP + FMN -> PPi + FAD  (cytosol)
   Genes: sbr:SY1_23010 or clo:HMPREF0868_0253 or ruj:E5Z56_04600

6. Fmn Hydrolase (rxn38689_c), EC 3.1.3.-, 3.1.3.102, 3.1.3.2
   H2O + FMN -> Phosphate + H+ + Riboflavin  (cytosol)
   Genes: erm:EYR00_04730